Glycine biosynthesis in Symmachiella macrocystis

Class: Amino-acid biosynthesis. Proteins placed by automatic annotation (unreviewed entries).

Sub-pathway: glycine from L-serine
Step 1 of 1: glycine hydroxymethyltransferase (EC 2.1.2.1). Genes: glyA (CA54_49050, A0A5C6BC52)
  (6R)-5,10-methylene-5,6,7,8-tetrahydrofolate + glycine + H2O = (6S)-5,6,7,8-tetrahydrofolate + L-serine [RHEA:15481]
